MapMan bin: Protein translocation > nucleus > nucleocytoplasmic transport > nuclear pore complex (NPC) > nuclear basket > nucleoporin (NUP50)
Species: Chenopodium quinoa
Database: MapMan bin assignment (PLAZA 5.0)
Identifier: 23.5.1.1.5.1
Parent bin: Protein translocation > nucleus > nucleocytoplasmic transport > nuclear pore complex (NPC) > nuclear basket

Genes assigned to this bin (2):
- LOC110698746 (nuclear pore complex protein NUP50A-like)
- LOC110703330 (nuclear pore complex protein NUP50A-like)
